Pathway: Glyoxylate and dicarboxylate metabolism - Streptomyces qaidamensis
KEGG pathway stsi00630
Organism: Streptomyces qaidamensis (Prokaryotes > Bacteria > Actinomycetota > Streptomyces)
Genes are placed on KEGG's reference pathway by orthology. The organism may not use every step.
Class: Metabolism > Carbohydrate metabolism

Propanoyl-CoA metabolism, propanoyl-CoA => succinyl-CoA (module M00741, complete in this genome):
1. Propanoyl-CoA => (S)-Methylmalonyl-CoA. ATP + Propanoyl-CoA + HCO3- <=> ADP + Orthophosphate + (S)-Methylmalonyl-CoA (R01859, EC 6.4.1.3). Catalysed by propionyl-CoA carboxylase beta subunit: A4E84_38325; acetyl-CoA/propionyl-CoA/long-chain acyl-CoA carboxylase, biotin carboxylase, biotin carboxyl carrier protein: A4E84_25420; propionyl-CoA/long-chain acyl-CoA carboxylase carboxyl transferase subunit: A4E84_25440; acyl-CoA carboxylase epsilon subunit: A4E84_25435.
2. (S)-Methylmalonyl-CoA => (R)-Methylmalonyl-CoA. (R)-Methylmalonyl-CoA <=> (S)-Methylmalonyl-CoA (R02765, EC 5.1.99.1). Catalysed by methylmalonyl-CoA/ethylmalonyl-CoA epimerase: A4E84_27555.
3. (R)-Methylmalonyl-CoA <=> Succinyl-CoA (R00833, EC 5.4.99.2). Catalysed by methylmalonyl-CoA mutase: A4E84_31915, A4E84_31920; methylmalonyl-CoA mutase, N-terminal domain: A4E84_25200.

Glyoxylate cycle (module M00012, partly present):
1. Acetyl-CoA + Oxaloacetate <=> Citrate. Citrate + CoA <=> Acetyl-CoA + H2O + Oxaloacetate (R00351, EC 2.3.3.1). Catalysed by citrate synthase: A4E84_14425, A4E84_17645, A4E84_29995, A4E84_30000.
2. Citrate <=> cis-Aconitate. Citrate <=> cis-Aconitate + H2O (R01325, EC 4.2.1.3). Catalysed by aconitate hydratase A / 2-methylisocitrate dehydratase: acnA (A4E84_30720).
3. cis-Aconitate <=> Isocitrate. Isocitrate <=> cis-Aconitate + H2O (R01900, EC 4.2.1.3). Catalysed by aconitate hydratase A / 2-methylisocitrate dehydratase: acnA.
4. Isocitrate => Glyoxylate. Reaction R00479. No gene is listed for this step.
5. Acetyl-CoA + Glyoxylate <=> (S)-Malate. (S)-Malate + CoA <=> Acetyl-CoA + H2O + Glyoxylate (R00472, EC 2.3.3.9). Catalysed by malate synthase: A4E84_32365.
6. (S)-Malate <=> Oxaloacetate. (S)-Malate + NAD+ <=> Oxaloacetate + NADH + H+ (R00342, EC 1.1.1.37). Catalysed by malate dehydrogenase: A4E84_24935.

Further reactions:
- Acetyl-CoA => Acetoacetyl-CoA. 2 Acetyl-CoA <=> CoA + Acetoacetyl-CoA (R00238, EC 2.3.1.9). Catalysed by acetyl-CoA C-acetyltransferase: A4E84_02685, A4E84_16200, A4E84_23425, A4E84_27560, A4E84_34600.
- (2S)-Ethylmalonyl-CoA <=> (2R)-Ethylmalonyl-CoA (R09979, EC 5.1.99.1). Catalysed by methylmalonyl-CoA/ethylmalonyl-CoA epimerase: A4E84_27555.
- (2R)-Ethylmalonyl-CoA <=> (2S)-Methylsuccinyl-CoA (R09292, EC 5.4.99.63). Catalysed by ethylmalonyl-CoA mutase: A4E84_33265.
- 2-Phosphoglycolate => Glycolate. 2-Phosphoglycolate + H2O <=> Glycolate + Orthophosphate (R01334, EC 3.1.3.18). Catalysed by phosphoglycolate phosphatase: A4E84_17915, A4E84_18500.
- Glycolate + Oxygen <=> Glyoxylate + Hydrogen peroxide (R00475, EC 1.1.3.15). Catalysed by glycolate dehydrogenase FAD-linked subunit: A4E84_15380.
- Hydrogen peroxide => Oxygen. 2 Hydrogen peroxide <=> Oxygen + 2 H2O (R00009, EC 1.11.1.6). Catalysed by catalase: A4E84_01910, A4E84_26710, A4E84_32065, A4E84_39490.
- Glyoxylate + L-Glutamate => 2-Oxoglutarate + Glycine. Glycine + 2-Oxoglutarate <=> Glyoxylate + L-Glutamate (R00372, EC 2.6.1.-). Catalysed by 2-aminoadipate transaminase: A4E84_23110.
- Glyoxylate => Glycine. L-Alanine + Glyoxylate <=> Pyruvate + Glycine (R00369, EC 2.6.1.-). Catalysed by 2-aminoadipate transaminase: A4E84_23110.
- Glycine => L-Serine. 5,10-Methylenetetrahydrofolate + Glycine + H2O <=> Tetrahydrofolate + L-Serine (R00945, EC 2.1.2.1). Catalysed by glycine hydroxymethyltransferase: A4E84_25030, A4E84_27390, A4E84_27970, A4E84_39345.
- Glycine => Ammonia. Glycine + Tetrahydrofolate + NAD+ <=> 5,10-Methylenetetrahydrofolate + Ammonia + CO2 + NADH + H+ (R01221, EC 1.4.1.27). Catalysed by glycine cleavage system P protein (glycine dehydrogenase): A4E84_06745; dihydrolipoyl dehydrogenase: A4E84_11285, A4E84_31260; glycine cleavage system T protein (aminomethyltransferase): A4E84_27980; glycine cleavage system H protein: A4E84_27975.
- Glyoxylate => 2-Hydroxy-3-oxopropanoate. 2 Glyoxylate <=> 2-Hydroxy-3-oxopropanoate + CO2 (R00013, EC 4.1.1.47). Catalysed by tartronate-semialdehyde synthase: A4E84_32050.
- Formate <=> CO2. Formate + NAD+ <=> H+ + CO2 + NADH (R00519, EC 1.17.1.9). Catalysed by formate dehydrogenase subunit gamma: A4E84_08405.
- Formyl-CoA => Oxalyl-CoA + Formate. Formyl-CoA + Oxalate <=> Formate + Oxalyl-CoA (R07290, EC 2.8.3.16). Catalysed by formyl-CoA transferase: A4E84_33840.
- 2-Oxoglutarate + Glyoxylate => 2-Hydroxy-3-oxoadipate. 2-Hydroxy-3-oxoadipate + CO2 <=> 2-Oxoglutarate + Glyoxylate (R00474, EC 2.2.1.5). Catalysed by multifunctional 2-oxoglutarate metabolism enzyme: kgd (A4E84_27060).
- Glycolate => Glyoxylate. Glycolate + Acceptor <=> Glyoxylate + Reduced acceptor (R00476, EC 1.1.99.14). Catalysed by glycolate dehydrogenase FAD-linked subunit: A4E84_15380.
- L-Glutamate => L-Glutamine. ATP + L-Glutamate + Ammonia <=> ADP + Orthophosphate + L-Glutamine (R00253, EC 6.3.1.2). Catalysed by glutamine synthetase: A4E84_08030, A4E84_11380, A4E84_11450, A4E84_11585, A4E84_37240.
- Hydroxypyruvate <=> 2-Hydroxy-3-oxopropanoate (R01394, EC 5.3.1.22). Catalysed by hydroxypyruvate isomerase: A4E84_00660, A4E84_05370, A4E84_32075.
- D-Glycerate <=> 2-Hydroxy-3-oxopropanoate. D-Glycerate + NAD+ <=> 2-Hydroxy-3-oxopropanoate + NADH + H+ (R01745, EC 1.1.1.60). Catalysed by 2-hydroxy-3-oxopropionate reductase: A4E84_32070.
- D-Glycerate <=> 2-Hydroxy-3-oxopropanoate. D-Glycerate + NADP+ <=> 2-Hydroxy-3-oxopropanoate + NADPH + H+ (R01747, EC 1.1.1.60). Catalysed by 2-hydroxy-3-oxopropionate reductase: A4E84_32070.
- D-Glycerate => 2-Phospho-D-glycerate. D-Glycerate + ATP <=> 2-Phospho-D-glycerate + ADP (R08572, EC 2.7.1.165). Catalysed by glycerate 2-kinase: A4E84_11085, A4E84_33235.
- Acetate => Acetyl-CoA. ATP + Acetate + CoA <=> AMP + Diphosphate + Acetyl-CoA (R00235, EC 6.2.1.1). Catalysed by acetyl-CoA synthetase: A4E84_03125, A4E84_22375, A4E84_32025.
- 4-Hydroxy-2-oxoglutarate <=> Pyruvate + Glyoxylate (R00470, EC 4.1.3.42). Catalysed by 2-dehydro-3-deoxyphosphogluconate aldolase / (4S)-4-hydroxy-2-oxoglutarate aldolase: A4E84_11925.
- N-Formylderivatives => Formate. 10-Formyltetrahydrofolate + H2O <=> Formate + Tetrahydrofolate (R00944, EC 3.5.1.10). Catalysed by formyltetrahydrofolate deformylase: purU (A4E84_17580), purU (A4E84_39370).

Compounds on the reference map, across all species:
Oxygen; CO2; Ammonia; Pyruvate; Acetyl-CoA; L-Glutamate; 2-Oxoglutarate; Hydrogen peroxide; Acetate; Oxaloacetate; Glycine; Succinate; Glyoxylate; Formate; L-Glutamine; L-Serine; Succinyl-CoA; Propanoyl-CoA; Glycerone phosphate; Butanoyl-CoA; (S)-Malate; Citrate; Glycolate; Hydroxypyruvate; 3-Phospho-D-glycerate; Oxalate; D-Glycerate; Glycolaldehyde; Isocitrate; Oxalyl-CoA; Acetoacetyl-CoA; cis-Aconitate; meso-Tartaric acid; 2-Phospho-D-glycerate; (S)-Methylmalonyl-CoA; Formyl-CoA; Crotonoyl-CoA; Pentanoyl-CoA; (R,R)-Tartaric acid; Dihydroxyfumarate; 2-Phosphoglycolate; 4-Hydroxy-2-oxoglutarate; 2-Hydroxy-3-oxopropanoate; D-Ribulose 1,5-bisphosphate; (R)-Methylmalonyl-CoA; Ethylene glycol; Mesaconate; 3-Ethylmalate; 3-Oxalomalate; 3-Propylmalate; Formyl phosphate; 2-Hydroxy-3-oxoadipate; 2-Hydroxy-3-oxosuccinate; trans-2,3-Epoxysuccinate; (R)-3-Hydroxybutanoyl-CoA; L-threo-3-Methylaspartate; L-Malyl-CoA; L-erythro-3-Methylmalyl-CoA; 2-Methylfumaryl-CoA; N-Formylderivatives; (2S)-Ethylmalonyl-CoA; (2S)-Methylsuccinyl-CoA; (2R)-Ethylmalonyl-CoA; D-Ribulose 1-phosphate

Modules complete in this genome:
- Propanoyl-CoA metabolism, propanoyl-CoA => succinyl-CoA (M00741)
- Glycine cleavage system (M00621)

Related pathways:
- Glycolysis / Gluconeogenesis; Citrate cycle (TCA cycle); Pentose phosphate pathway; Ascorbate and aldarate metabolism; Fatty acid degradation; Purine metabolism; Alanine, aspartate and glutamate metabolism; Glycine, serine and threonine metabolism; Pyruvate metabolism; Carbon fixation by Calvin cycle; Vitamin B6 metabolism; Nitrogen metabolism
